# Sulfur relay system - Porphyromonas asaccharolytica
KEGG pathway pah04122
Organism: Porphyromonas asaccharolytica (Prokaryotes > Bacteria > Bacteroidota > Porphyromonas)
Derived from the reference map by orthology, which does not show that the pathway is active here.
Class: Genetic Information Processing > Folding, sorting and degradation

## Genes
- Poras_0995: UBA/THIF-type NAD/FAD binding protein [K21029; EC 2.7.7.80]
- Poras_1000: thiamine biosynthesis protein ThiS [K03154]
